Protein pupylation in Corynebacterium gallinarum

Class: Protein modification. Proteins placed by automatic annotation (unreviewed entries).

Other members. Genes: pafA (H9627_08970, A0A8I0HI54)
